One subsystem of EMBL GEMs Sanguibacter keddieii DSM 10542, a genome-scale metabolic model of Sanguibacter keddieii DSM 10542: 6 reactions and 9 genes.
The model file names no subsystems; reactions are grouped by the subsystem or pathway that their identifiers have in BiGG, VMH, KEGG or MetaCyc, so a group may be only a fragment of its pathway.

1. Aldehyde dehydrogenase  formaldehyde  NAD, EC 1.2.1.46
   Formaldehyde + H2O + NAD+ => Formate + 2 H+ + NADH  (cytosol)
   Genes: WP_012866537.1 or WP_012866923.1 or WP_012867021.1

2. BMNMSHS
   Mycothiol (reduced) + Bimane => 2 H+ + Bimane conjugated mycothiol (mtb)  (cytosol)

3. Cys-1D-myo-inositol 2-deoxy-D-glucopyranoside synthase
   ATP + L-Cysteine + 1D-myo-inositol 2-deoxy-D-glucopyranoside => AMP + 2 H+ + Diphosphate + Cys-1D-myo-inositol 2-deoxy-D-glucopyranoside  (cytosol)
   Genes: WP_012867088.1

4. CYTBD2
   2 H+ [cytosol] + Menaquinol 8 [cytosol] + 0.5 O2 [cytosol] => H2O [cytosol] + Menaquinone 8 [cytosol] + 2 H+ [extracellular space]
   Genes: WP_012866148.1 and WP_012866149.1 and WP_012866150.1 and WP_012866151.1

5. MYCTR
   NADP+ + 2 Mycothiol (reduced) <=> H+ + NADPH + Mycothiol (oxidized - dimer)  (cytosol)
   Genes: WP_012865619.1

6. MYCTR2
   Oxidized glutathione + 2 Mycothiol (reduced) <=> 2 Reduced glutathione + Mycothiol (oxidized - dimer)  (cytosol)
   Genes: WP_012865619.1

Genes: WP_012866537.1, WP_012866923.1, WP_012867021.1, WP_012867088.1, WP_012866148.1, WP_012866149.1, WP_012866150.1, WP_012866151.1, WP_012865619.1

Subsystem: Redox Metabolism